One subsystem of AGORA2 Slackia faecicanis DSM 17537, a genome-scale metabolic model of Slackia faecicanis DSM 17537, version 2.01: 3 reactions and 1 gene.

- Dimethylallyl diphosphate + Isopentenyl diphosphate → Geranyl diphosphate + Diphosphate in the cytosol. Dimethylallyltranstransferase (EC 2.5.1.1), no gene assigned. Rhea 22411; KEGG R01658; MetaNetX MNXR97512.
- Geranyl diphosphate + Isopentenyl diphosphate → Farnesyl diphosphate + Diphosphate in the cytosol. Geranyltranstransferase (EC 2.5.1.10), no gene assigned. Rhea 19364; KEGG R02003; MetaNetX MNXR99634.
- Farnesyl diphosphate + Isopentenyl diphosphate → Diphosphate + trans,trans,cis-Geranylgeranyl diphosphate in the cytosol. Farnesyltranstransferase (Trans, Trans, Cis-Geranylgeranyl Diphosphate-Generating) (EC 2.5.1.-), encoded by Slackia_faecicanis_DSM_17537__.RAST.CDS.1159. MetaNetX MNXR99666.

Subsystem: Cholesterol metabolism